Organism: Theobroma cacao
Source: CocoaCyc enzyme list, placed on PMN pathways by enzyme name (computationally predicted pathway/genome database)

Reaction steps:
1. L-aspartate + ATP => L-aspartyl-4-phosphate + ADP (EC 2.7.2.4)
   enzyme: aspartate kinase, encoded by Thecc.08G178600, Thecc.02G194200, Thecc.04G046800
2. L-aspartyl-4-phosphate + NADPH + H+ <=> L-aspartate 4-semialdehyde + phosphate + NADP+ (EC 1.2.1.11)
   enzyme: aspartate-semialdehyde dehydrogenase, encoded by Thecc.02G309700
3. L-aspartate 4-semialdehyde + NAD(P)H + H+ => L-homoserine + NAD(P)+ (EC 1.1.1.3)
   enzyme: homoserine dehydrogenase, encoded by Thecc.08G178600, Thecc.09G336900

Genes (5): Thecc.08G178600, Thecc.02G194200, Thecc.04G046800, Thecc.02G309700, Thecc.09G336900

This is the pathway L-homoserine biosynthesis

Identifier: HOMOSERSYN-PWY
Pathway class: Other Amino Acid Biosynthesis
Part of: superpathway of L-threonine biosynthesis; superpathway of L-isoleucine biosynthesis I; superpathway of L-lysine, L-threonine and L-methionine biosynthesis II
Linked pathways: L-homoserine -> L-methionine biosynthesis I -> L-threonine biosynthesis; L-homoserine -> L-threonine biosynthesis -> L-methionine biosynthesis I; L-aspartate -> L-aspartate biosynthesis
Evidence in the reference record: experimental

Summary (from the reference record of this pathway):
General Background: The amino-acid L-aspartate is central to the synthesis of several other amino-acids (see superpathway of lysine, threonine and methionine biosynthesis II), amongst those are L-threonine and L-methionine. Both of these compounds are synthesized from L-homoserine via O-phospho-L-homoserine. The pathway presented here shows the conversion of L-aspartate into O-phospho-L-homoserine. Although this pathway is composed of three catalytic steps, in bacteria and plant, the first (EC 2.7.2.4) and third (EC 1.1.1.3) of these steps are catalyzed by a multifunctional enzyme [PMID 16216875].
